Organism: Fusarium nygamai. Proteins placed by automatic annotation (unreviewed entries).

Sub-pathway: S-adenosyl-L-methionine from L-methionine
Step 1 of 1: methionine adenosyltransferase (EC 2.5.1.6). Genes: FNYG_09305 (A0A2K0W586)
  L-methionine + ATP + H2O = S-adenosyl-L-methionine + phosphate + diphosphate [RHEA:21080]

Not placed at a step:
Other members. Genes: FNYG_09708 (A0A2K0W3S7)

Pathway: S-adenosyl-L-methionine biosynthesis (amino-acid biosynthesis) in Fusarium nygamai.
